# Aminoacyl-tRNA biosynthesis - Dehalogenimonas etheniformans
KEGG pathway deth00970
Organism: Dehalogenimonas etheniformans (Prokaryotes > Bacteria > Chloroflexota > Dehalogenimonas)
Derived from the reference map by orthology, which does not show that the pathway is active here.
Only part of this genome's gene assignments is listed here.
Class: Genetic Information Processing > Translation

[Reactions]
- L-Tyrosine => L-Tyrosyl-tRNA(Tyr). ATP + L-Tyrosine + tRNA(Tyr) <=> AMP + Diphosphate + L-Tyrosyl-tRNA(Tyr) (R02918, EC 6.1.1.1). Catalysed by tyrosyl-tRNA synthetase: HX448_06405.
- L-Alanine => L-Alanyl-tRNA. ATP + L-Alanine + tRNA(Ala) <=> AMP + Diphosphate + L-Alanyl-tRNA (R03038, EC 6.1.1.7). Catalysed by alanyl-tRNA synthetase: alaS (HX448_02005).
- L-Arginine => L-Arginyl-tRNA(Arg). ATP + L-Arginine + tRNA(Arg) <=> AMP + Diphosphate + L-Arginyl-tRNA(Arg) (R03646, EC 6.1.1.19). Catalysed by arginyl-tRNA synthetase: HX448_04480.
- L-Asparaginyl-tRNA(Asn) => L-Aspartyl-tRNA(Asn). L-Asparaginyl-tRNA(Asn) + L-Glutamate + Orthophosphate + ADP <=> L-Aspartyl-tRNA(Asn) + L-Glutamine + ATP + H2O (R04212, EC 6.3.5.6). Catalysed by aspartyl-tRNA(Asn)/glutamyl-tRNA(Gln) amidotransferase subunit A: gatA (HX448_03565); aspartyl-tRNA(Asn)/glutamyl-tRNA(Gln) amidotransferase subunit B: gatB (HX448_00950); aspartyl-tRNA(Asn)/glutamyl-tRNA(Gln) amidotransferase subunit C: gatC (HX448_03560).
- L-Cysteine => L-Cysteinyl-tRNA(Cys). ATP + L-Cysteine + tRNA(Cys) <=> AMP + Diphosphate + L-Cysteinyl-tRNA(Cys) (R03650, EC 6.1.1.16). Catalysed by cysteinyl-tRNA synthetase: HX448_02280.
- Glutaminyl-tRNA => L-Glutamyl-tRNA(Gln). Glutaminyl-tRNA + L-Glutamate + Orthophosphate + ADP <=> L-Glutamyl-tRNA(Gln) + L-Glutamine + ATP + H2O (R03905, EC 6.3.5.7). Catalysed by aspartyl-tRNA(Asn)/glutamyl-tRNA(Gln) amidotransferase subunit A: gatA; aspartyl-tRNA(Asn)/glutamyl-tRNA(Gln) amidotransferase subunit B: gatB; aspartyl-tRNA(Asn)/glutamyl-tRNA(Gln) amidotransferase subunit C: gatC.
- Glycine => Glycyl-tRNA(Gly). ATP + Glycine + tRNA(Gly) <=> AMP + Diphosphate + Glycyl-tRNA(Gly) (R03654, EC 6.1.1.14). Catalysed by glycyl-tRNA synthetase: HX448_06560.
- L-Histidine => L-Histidyl-tRNA(His). ATP + L-Histidine + tRNA(His) <=> AMP + Diphosphate + L-Histidyl-tRNA(His) (R03655, EC 6.1.1.21). Catalysed by histidyl-tRNA synthetase: HX448_01780, HX448_05170.
- L-Isoleucine => L-Isoleucyl-tRNA(Ile). ATP + L-Isoleucine + tRNA(Ile) <=> AMP + Diphosphate + L-Isoleucyl-tRNA(Ile) (R03656, EC 6.1.1.5). Catalysed by isoleucyl-tRNA synthetase: HX448_06765.
- L-Leucine => L-Leucyl-tRNA. ATP + L-Leucine + tRNA(Leu) <=> AMP + Diphosphate + L-Leucyl-tRNA (R03657, EC 6.1.1.4). Catalysed by leucyl-tRNA synthetase: HX448_09645.
- L-Methionine => L-Methionyl-tRNA. ATP + L-Methionine + tRNA(Met) <=> AMP + Diphosphate + L-Methionyl-tRNA (R03659, EC 6.1.1.10). Catalysed by methionyl-tRNA synthetase: HX448_00240.
- L-Methionyl-tRNA + 10-Formyltetrahydrofolate <=> Tetrahydrofolate + N-Formylmethionyl-tRNA (R03940, EC 2.1.2.9). Catalysed by methionyl-tRNA formyltransferase: HX448_01605.
- L-Phenylalanine => L-Phenylalanyl-tRNA(Phe). ATP + L-Phenylalanine + tRNA(Phe) <=> AMP + Diphosphate + L-Phenylalanyl-tRNA(Phe) (R03660, EC 6.1.1.20). Catalysed by phenylalanyl-tRNA synthetase alpha chain: pheS (HX448_09665); phenylalanyl-tRNA synthetase beta chain: HX448_09660.
- L-Proline => L-Prolyl-tRNA(Pro). ATP + L-Proline + tRNA(Pro) <=> AMP + Diphosphate + L-Prolyl-tRNA(Pro) (R03661, EC 6.1.1.15). Catalysed by prolyl-tRNA synthetase: HX448_09530.
- L-Serine => L-Seryl-tRNA(Ser). ATP + L-Serine + tRNA(Ser) <=> AMP + Diphosphate + L-Seryl-tRNA(Ser) (R03662, EC 6.1.1.11). Catalysed by seryl-tRNA synthetase: serS (HX448_04690).
- L-Threonine => L-Threonyl-tRNA(Thr). ATP + L-Threonine + tRNA(Thr) <=> AMP + Diphosphate + L-Threonyl-tRNA(Thr) (R03663, EC 6.1.1.3). Catalysed by threonyl-tRNA synthetase: HX448_06095.
- L-Tryptophan => L-Tryptophanyl-tRNA(Trp). ATP + L-Tryptophan + tRNA(Trp) <=> AMP + Diphosphate + L-Tryptophanyl-tRNA(Trp) (R03664, EC 6.1.1.2). Catalysed by tryptophanyl-tRNA synthetase: trpS (HX448_10250).
- L-Valine => L-Valyl-tRNA(Val). ATP + L-Valine + tRNA(Val) <=> AMP + Diphosphate + L-Valyl-tRNA(Val) (R03665, EC 6.1.1.9). Catalysed by valyl-tRNA synthetase: HX448_07175.
- L-Aspartate => L-Aspartyl-tRNA(Asp). tRNA(Asp) + L-Aspartate + ATP <=> L-Aspartyl-tRNA(Asp) + Diphosphate + AMP (R05577, EC 6.1.1.12). Catalysed by aspartyl-tRNA synthetase: aspS (HX448_05905).
- L-Glutamate => L-Glutamyl-tRNA(Glu). tRNA(Glu) + L-Glutamate + ATP <=> L-Glutamyl-tRNA(Glu) + Diphosphate + AMP (R05578, EC 6.1.1.17). Catalysed by glutamyl-tRNA synthetase: HX448_02445.
- L-Serine => L-Seryl-tRNA(Sec). ATP + L-Serine + tRNA(Sec) <=> AMP + Diphosphate + L-Seryl-tRNA(Sec) (R08218, EC 6.1.1.11). Catalysed by seryl-tRNA synthetase: serS.
- L-Seryl-tRNA(Sec) => L-Selenocysteinyl-tRNA(Sec). L-Seryl-tRNA(Sec) + Selenophosphoric acid <=> L-Selenocysteinyl-tRNA(Sec) + Orthophosphate (R08219, EC 2.9.1.1). Catalysed by L-seryl-tRNA(Ser) seleniumtransferase: HX448_01355.

[Other genes on the map]
- HX448_10220: tRNA-Gln [K14223]
- HX448_03535: tRNA-Val [K14237]
